Organism: Solanum tuberosum
Source: MapMan bin assignment (Mercator4 v7, UniTato)

Genes assigned to this bin (1):
- Soltu.DM.02G004560

MapMan bin: 29 > 4 > 3 > 2 > 1 > 2
Identifier: 29.4.3.2.1.2
Parent bin: 29 > 4 > 3 > 2 > 1
